Glycosylphosphatidylinositol-anchor biosynthesis in Phreatobacter oligotrophus

Class: Glycolipid biosynthesis. Proteins placed by automatic annotation (unreviewed entries).

Other members. Genes: C8P69_11427 (A0A2T4YX79)
